L-valine biosynthesis in Ellagibacter isourolithinifaciens

Class: Amino-acid biosynthesis. Proteins placed by automatic annotation (unreviewed entries).

Sub-pathway: L-valine from pyruvate
Step 1 of 4: acetolactate synthase (EC 2.2.1.6). Genes: ilvN (F8C90_00350, A0A6N6NPD0), ilvB (F8C90_00345, A0A6N6NQN9)
  2 pyruvate + H(+) = (2S)-2-acetolactate + CO2 [RHEA:25249]
Step 2 of 4: ketol-acid reductoisomerase (NADP(+)) (EC 1.1.1.86); ketol-acid reductoisomerase [NAD(P)(+)] (EC 1.1.1.383). Genes: ilvC (F8C90_00355, A0A6N6NRC8)
  (2R)-2,3-dihydroxy-3-methylbutanoate + NADP(+) = (2S)-2-acetolactate + NADPH + H(+) [RHEA:22068]
  (2R,3R)-2,3-dihydroxy-3-methylpentanoate + NADP(+) = (S)-2-ethyl-2-hydroxy-3-oxobutanoate + NADPH + H(+) [RHEA:13493]
Step 3 of 4: dihydroxy-acid dehydratase (EC 4.2.1.9). Genes: ilvD (F8C90_00340, A0A6N6NRG8)
  (2R,3R)-2,3-dihydroxy-3-methylpentanoate = (S)-3-methyl-2-oxopentanoate + H2O [RHEA:27694]
  (2R)-2,3-dihydroxy-3-methylbutanoate = 3-methyl-2-oxobutanoate + H2O [RHEA:24809]
Step 4 of 4: branched-chain-amino-acid transaminase (EC 2.6.1.42). Genes: F8C90_07755 (A0A6N6NQ96)
  L-isoleucine + 2-oxoglutarate = (S)-3-methyl-2-oxopentanoate + L-glutamate [RHEA:24801]
  L-valine + 2-oxoglutarate = 3-methyl-2-oxobutanoate + L-glutamate [RHEA:24813]
  L-leucine + 2-oxoglutarate = 4-methyl-2-oxopentanoate + L-glutamate [RHEA:18321]
